Cytoskeleton > microtubular network > microtubule dynamics > SPR1 microtubule-stabilizing factor
Arabidopsis thaliana, MapMan bin assignment (Mercator4 X4, Ensembl Plants 39)

Identifier: 20.1.5.2
Parent bin: Cytoskeleton > microtubular network > microtubule dynamics

Genes assigned to this bin (6):
- SP1L5 (SPIRAL1-like5)
- SP1L3 (SPIRAL1-like3)
- SP1L2 (SPIRAL1-like2)
- SP1L4 (SPIRAL1-like4)
- SP1L1 (SPIRAL1-like1)
- SPR1 (spiral1)
